# Phenylalanine, tyrosine and tryptophan biosynthesis - Trypanosoma cruzi
KEGG pathway tcr00400
Organism: Trypanosoma cruzi (Eukaryotes > Protists > Euglenozoa > Kinetoplasts)
Derived from the reference map by orthology, which does not show that the pathway is active here.
Class: Metabolism > Amino acid metabolism

[Reactions]
  Phenylpyruvate <=> L-Phenylalanine. L-Phenylalanine + 2-Oxoglutarate <=> Phenylpyruvate + L-Glutamate (R00694, EC 2.6.1.1, 2.6.1.5). Catalysed by tyrosine aminotransferase: 508535.50, 510187.20, 510187.30, 510187.40, 510187.50, 510187.70, 510795.10, 511461.20; aspartate aminotransferase, cytoplasmic: 503679.10, 503841.70; aspartate aminotransferase, mitochondrial: 510945.70.
  3-(4-Hydroxyphenyl)pyruvate <=> L-Tyrosine. L-Tyrosine + 2-Oxoglutarate <=> 3-(4-Hydroxyphenyl)pyruvate + L-Glutamate (R00734, EC 2.6.1.1, 2.6.1.5). Catalysed by tyrosine aminotransferase: 508535.50, 510187.20, 510187.30, 510187.40, 510187.50, 510187.70, 510795.10, 511461.20; aspartate aminotransferase, cytoplasmic: 503679.10, 503841.70; aspartate aminotransferase, mitochondrial: 510945.70.

[Compounds on the reference map, across all species]
Phosphoenolpyruvate; L-Tryptophan; L-Phenylalanine; L-Tyrosine; Anthranilate; 5-Phospho-alpha-D-ribose 1-diphosphate; Phenylpyruvate; 3,4-Dihydroxybenzoate; Chorismate; Prephenate; D-Erythrose 4-phosphate; Quinate; D-Fructose 1,6-bisphosphate; L-Aspartate 4-semialdehyde; Indole; Shikimate; 3-Hydroxybenzoate; L-Arogenate; 3-Dehydroquinate; D-Fructose 1-phosphate; 3-(4-Hydroxyphenyl)pyruvate; 5-O-(1-Carboxyvinyl)-3-phosphoshikimate; 1-(2-Carboxyphenylamino)-1-deoxy-D-ribulose 5-phosphate; 3-Dehydroshikimate; Shikimate 3-phosphate; Indoleglycerol phosphate; N-(5-Phospho-D-ribosyl)anthranilate; 2-Dehydro-3-deoxy-D-arabino-heptonate 7-phosphate; 6-Deoxy-5-ketofructose 1-phosphate; 2-Amino-3,7-dideoxy-D-threo-hept-6-ulosonic acid; L-Homophenylalanine; 2-Oxo-4-phenylbutyric acid; 2-Benzylmalic acid; 3-Benzylmalic acid; (4R,5R)-4,5-Dihydroxycyclohexa-1(6),2-diene-1-carboxylate

[Related pathways]
  Glycolysis / Gluconeogenesis; Pentose phosphate pathway; Ubiquinone and other terpenoid-quinone biosynthesis; Tyrosine metabolism; Phenylalanine metabolism; Tryptophan metabolism; Folate biosynthesis
